One subsystem of Gemmobacter-aquarius (paromita98/RECONSTRUCTION-OF-GENOME-SCALE-METABOLIC-MODEL), a genome-scale metabolic model of Paragemmobacter aquarius: 10 reactions and 2 genes.

1. hypoxanthine:NAD+ oxidoreductase, EC 1.17.1.4, 1.1.1.204
   H2O + NAD + HYXN <-> H+ + NADH + XAN  (cytosol)
   Genes: NZ_CP028918_1_1836459_1834108

2. xanthine:NAD+ oxidoreductase, EC 1.17.1.4, 1.1.1.204
   H2O + NAD + XAN <-> H+ + NADH + Urate  (cytosol)
   Genes: NZ_CP028918_1_1836459_1834108

3. Xanthine:oxygen oxidoreductase, EC 1.17.3.2, 1.1.3.22
   H2O + O2 + XAN -> H2O2 + Urate  (cytosol)
   Genes: NZ_CP028918_1_162858_165269

4. Hypoxanthine:oxygen oxidoreductase, EC 1.17.3.2, 1.1.3.22
   H2O + O2 + HYXN -> H2O2 + XAN  (cytosol)
   Genes: NZ_CP028918_1_162858_165269

5. 1-methylxanthine:oxygen oxidoreductase, EC 1.17.3.2, 1.1.3.22
   H2O + O2 + 1-Methylxanthine -> H2O2 + 1-Methyluric acid  (cytosol)
   Genes: NZ_CP028918_1_162858_165269

6. 1,7-dimethylxanthine:oxygen oxidoreductase, EC 1.17.3.2, 1.1.3.22
   H2O + O2 + Paraxanthine -> H2O2 + 1,7-Dimethyluric acid  (cytosol)
   Genes: NZ_CP028918_1_162858_165269

7. 3,7-dimethylxanthine:oxygen oxidoreductase, EC 1.17.3.2, 1.1.3.22
   H2O + O2 + Theobromine -> H2O2 + 3,7-Dimethyluric acid  (cytosol)
   Genes: NZ_CP028918_1_162858_165269

8. 7-methylxanthine:oxygen oxidoreductase, EC 1.17.3.2, 1.1.3.22
   H2O + O2 + 7-Methylxanthine -> H2O2 + 7-Methyluric acid  (cytosol)
   Genes: NZ_CP028918_1_162858_165269

9. 6-mercaptopurin:oxygen oxidoreductase, EC 1.17.3.2, 1.1.3.22
   2 H2O + 2 O2 + Mercaptopurine -> 2 H2O2 + 6-Thiourate  (cytosol)
   Genes: NZ_CP028918_1_162858_165269

10. 4-imidazolone-5-propanoate:oxygen oxidoreductase, EC 1.17.3.2, 1.1.3.22
   H2O + H+ + O2 + 4-Imidazolone-5-propanoate -> H2O2 + Hydantoin-propionate  (cytosol)
   Genes: NZ_CP028918_1_162858_165269

Genes: NZ_CP028918_1_1836459_1834108, NZ_CP028918_1_162858_165269

Subsystem: theophylline degradation